EMBL GEMs Conchiformibius kuhniae DSM 17694: Central Metabolism
Organism: Conchiformibius kuhniae DSM 17694
3 reactions and 3 genes.
The model file names no subsystems; reactions are grouped by the subsystem or pathway that their identifiers have in BiGG, VMH, KEGG or MetaCyc, so a group may be only a fragment of its pathway.

- Flavin adenine dinucleotide oxidized + Glycerol 3-phosphate → Dihydroxyacetone phosphate + Flavin adenine dinucleotide reduced in the cytosol. Glycerol-3-phosphate dehydrogenase (FAD) (EC 1.1.99.5), encoded by WP_027008890.1.
- Butanoyl-CoA ⇌ Isobutyryl-CoA in the cytosol. Isobutyryl-CoA mutase (EC 5.4.99.13), no gene assigned.
- Acetoacetate + Succinyl-CoA → Acetoacetyl-CoA + Succinate in the cytosol. 3-oxoacid CoA-transferase (Succinyl-CoA: acetoacetate) (EC 2.8.3.5), encoded by WP_027008825.1 or (WP_027008825.1 and WP_027008826.1).